7,8-dihydroneopterin triphosphate biosynthesis in Paludibacterium purpuratum

Class: Cofactor biosynthesis. Proteins placed by automatic annotation (unreviewed entries).

Sub-pathway: 7,8-dihydroneopterin triphosphate from GTP
Step 1 of 1: GTP cyclohydrolase I (EC 3.5.4.16). Genes: DFP86_11428 (A0A4R7AYV9)
  GTP + H2O = 7,8-dihydroneopterin 3'-triphosphate + formate + H(+) [RHEA:17473]
